Organism: Salisediminibacterium halotolerans. Proteins placed by automatic annotation (unreviewed entries).

Sub-pathway: FMN from riboflavin (ATP route)
Step 1 of 1: riboflavin kinase (EC 2.7.1.26); FAD synthase (EC 2.7.7.2). Genes: SAMN05444126_102177 (A0A1H9QAU3)
  riboflavin + ATP = FMN + ADP + H(+) [RHEA:14357]
  FMN + ATP + H(+) = FAD + diphosphate [RHEA:17237]

Pathway: FMN biosynthesis (cofactor biosynthesis) in Salisediminibacterium halotolerans.
